Organism: Erigeron canadensis
Source: MapMan bin assignment (PLAZA 5.0)

Genes assigned to this bin (1):
- ECA240G3480

MapMan bin: Protein modification > lipidation > glycophosphatidylinositol (GPI) anchor addition > GPI pre-assembly > mannosyltransferase-I complex > alpha-1,4-mannosyltransferase component PIG-M
Identifier: 18.3.4.1.3.1
Parent bin: Protein modification > lipidation > glycophosphatidylinositol (GPI) anchor addition > GPI pre-assembly > mannosyltransferase-I complex
